Bacterial secretion system - Halomonas campaniensis
KEGG pathway hcs03070
Organism: Halomonas campaniensis (Prokaryotes > Bacteria > other Gammaproteobacteria > Halomonas)
Derived from the reference map by orthology, which does not show that the pathway is active here.
Class: Environmental Information Processing > Membrane transport

Genes
  FF32_02600: transporter [K12340]
  FF32_11055: type I secretion protein TolC [K12340]
  secD (FF32_09375): preprotein translocase subunit SecD [K03072]
  FF32_09370: preprotein translocase subunit SecF [K03074]
  FF32_07115: preprotein translocase subunit SecE [K03073]
  FF32_07950: preprotein translocase subunit SecG [K03075]
  secY (FF32_07285): preprotein translocase subunit SecY [K03076]
  FF32_09380: preprotein translocase subunit YajC [K03210]
  FF32_06250: membrane protein insertase [K03217]
  secA (FF32_17380): preprotein translocase subunit SecA [K03070; EC 7.4.2.8]
  FF32_08680: cell division protein FtsY [K03110]
  FF32_06420: preprotein translocase subunit SecB [K03071]
  FF32_08500: RNA-binding protein [K03106; EC 3.6.5.4]
  FF32_02550: preprotein translocase subunit TatA [K03116]
  FF32_02555: preprotein translocase subunit TatB [K03117]
  FF32_02560: twin-arginine protein translocation system subunit TatC [K03118]
